One subsystem of 2315334.3 (emmamglass/ProbioticsAndWomensHealth), a genome-scale metabolic model of Helicobacter burdigaliensis: 8 reactions and 7 genes.
The model file names no subsystems; reactions are grouped by the subsystem or pathway that their identifiers have in BiGG, VMH, KEGG or MetaCyc, so a group may be only a fragment of its pathway.
The model names genes by KEGG entries, such as hmo:HM1_1592. These are probably homologs, not this organism's own genes.

1. Udp-N-Acetylmuramoyl-L-Alanyl-D-Glutamyl-L-Lysine:Alanyl-D-Alanine Ligase (Adp-Forming), EC 6.3.2.10
   UDP-N-acetylmuramoyl-L-alanyl-D-glutamyl-L-lysine + ATP + Ala-Ala <-> UDP-N-acetylmuramoyl-L-alanyl-D-glutamyl-L-lysyl-D-alanyl-D-alanine + ADP + Phosphate + H+  (cytosol)
   Genes: hmo:HM1_1592 or thu:AC731_011185 or had:CDV25_05350

2. Undecaprenyl-diphosphate phosphohydrolase, EC 3.6.1.27
   Bactoprenyl diphosphate + H2O -> Phosphate + 2 H+ + Undecaprenylphosphate  (cytosol)
   Genes: had:CDV25_08555

3. Udpmurac(Oyl-L-Ala-D-Gamma-Glu-L-Lys-D-Ala-D-Ala):Undecaprenyl-Phosphate Phospho-N-Acetylmuramoyl-Pentapeptide-Transferase, EC 2.7.8.13
   Undecaprenylphosphate + UDPMurAc(oyl-L-Ala-D-gamma-Glu-L-Lys-D-Ala-D-Ala) <-> MurAc(oyl-L-Ala-D-gamma-Glu-L-Lys-D-Ala-D-Ala)-diphospho- undecaprenol + UMP  (cytosol)
   Genes: had:CDV25_06800

4. Udp-N-Acetylmuramoyl-L-Alanyl-Gamma-D-Glutamyl-Meso-2,6-Diaminopimeloyl-D-Alanyl-D-Alanine:Undecaprenyl-Phosphate Phospho-N-Acetylmuramoyl-Pentapeptide-Transferase, EC 2.7.8.13
   Undecaprenylphosphate + UDP-N-acetylmuramoyl-L-alanyl-D-glutamyl-6-carboxy-L-lysyl-D-alanyl- D-alanine <-> UMP + Undecaprenyl-diphospho-N-acetylmuramoyl-L-alanyl-D-glutamyl-meso-2-6-diaminopimeloyl-D-alanyl-D-alanine  (cytosol)
   Genes: had:CDV25_06800

5. Udp-N-Acetyl-D-Glucosamine:Undecaprenyl-Diphospho-N-Acetylmuramoyl-L-Alanyl-Gamma-D-Glutamyl-Meso-2,6-Diaminopimeloyl-D-Alanyl-D-Alanine 4-Beta-N-Acetylglucosaminlytransferase, EC 2.4.1.227
   Undecaprenyl-diphospho-N-acetylmuramoyl-L-alanyl-D-glutamyl-meso-2-6-diaminopimeloyl-D-alanyl-D-alanine + UDP-N-acetylglucosamine <-> Undecaprenyl-diphospho-N-acetylmuramoyl--N-acetylglucosamine-L-ala-D-glu-meso-2-6-diaminopimeloyl-D-ala-D-ala + UDP  (cytosol)
   Genes: had:CDV25_04630 or lxy:O159_16300

6. Udp-N-Acetyl-D-Glucosamine:N-Acetyl-Alpha-D-Muramyl(Oyl-L-Ala-Gamma-D-Glu-L-Lys-D-Ala-D-Ala)-Diphosphoundecaprenol 4-Beta-N-Acetylglucosaminlytransferase, EC 2.4.1.227
   MurAc(oyl-L-Ala-D-gamma-Glu-L-Lys-D-Ala-D-Ala)-diphospho- undecaprenol + UDP-N-acetylglucosamine <-> Undecaprenyl-diphospho-N-acetylmuramoyl-(N-acetylglucosamine)-L-alanyl-gamma-D-glutamyl-L-lysyl-D-alanyl-D-alanine + UDP  (cytosol)
   Genes: had:CDV25_04630 or lxy:O159_16300

7. UDP-N-acetylmuramoyl-L-alanyl-D-glutamate:L-lysine ligase, EC 6.3.2.7
   ATP + L-Lysine + UDP-N-acetylmuramoyl-L-alanyl-D-glutamate -> UDP-N-acetylmuramoyl-L-alanyl-gamma-D-glutamyl-L-lysine + ADP + Phosphate + H+  (cytosol)

8. UDP-N-acetylmuramoyl-L-alanyl-D-glutamyl-L-lysine:alanyl-D-alanine, EC 6.3.2.10
   ATP + Ala-Ala + UDP-N-acetylmuramoyl-L-alanyl-gamma-D-glutamyl-L-lysine -> UDPMurAc(oyl-L-Ala-D-gamma-Glu-L-Lys-D-Ala-D-Ala) + ADP + Phosphate + H+  (cytosol)

Genes: had:CDV25_04630, lxy:O159_16300, hmo:HM1_1592, thu:AC731_011185, had:CDV25_05350, had:CDV25_06800, had:CDV25_08555

Subsystem: Peptidoglycan biosynthesis